Glycerolipid metabolism in Zosterops lateralis melanops

Class: Lipid metabolism. Proteins placed by automatic annotation (unreviewed entries).

Member: diacylglycerol kinase (ATP) (EC 2.7.1.107). Genes: ENSZLMG00000006600.1 (A0A8D2P9P1), ENSZLMG00000011594.1 (A0A8D2PPQ1)
  a 1,2-diacyl-sn-glycerol + ATP = a 1,2-diacyl-sn-glycero-3-phosphate + ADP + H(+) [RHEA:10272]
  1,2-di-(9Z-octadecenoyl)-sn-glycerol + ATP = 1,2-di-(9Z-octadecenoyl)-sn-glycero-3-phosphate + ADP + H(+) [RHEA:40327]
Member: diacylglycerol kinase (ATP) (EC 2.7.1.107). Genes: ENSZLMG00000004872.1 (A0A8D2P4F8)
  a 1,2-diacyl-sn-glycerol + ATP = a 1,2-diacyl-sn-glycero-3-phosphate + ADP + H(+) [RHEA:10272]
  1,2-di-(9Z-octadecenoyl)-sn-glycerol + ATP = 1,2-di-(9Z-octadecenoyl)-sn-glycero-3-phosphate + ADP + H(+) [RHEA:40327]
  1-octadecanoyl-2-(5Z,8Z,11Z,14Z-eicosatetraenoyl)-sn-glycerol + ATP = 1-octadecanoyl-2-(5Z,8Z,11Z,14Z-eicosatetraenoyl)-sn-glycero-3-phosphate + ADP + H(+) [RHEA:40323]
  1,2-didecanoyl-sn-glycerol + ATP = 1,2-didecanoyl-sn-glycero-3-phosphate + ADP + H(+) [RHEA:43428]
Member: diacylglycerol kinase (ATP) (EC 2.7.1.107); alkylglycerol kinase (EC 2.7.1.93). Genes: ENSZLMG00000007210.1 (A0A8D2QQQ1)
  a 1,2-diacyl-sn-glycerol + ATP = a 1,2-diacyl-sn-glycero-3-phosphate + ADP + H(+) [RHEA:10272]
  1,2-di-(9Z-octadecenoyl)-sn-glycerol + ATP = 1,2-di-(9Z-octadecenoyl)-sn-glycero-3-phosphate + ADP + H(+) [RHEA:40327]
  1-octadecanoyl-2-(5Z,8Z,11Z,14Z-eicosatetraenoyl)-sn-glycerol + ATP = 1-octadecanoyl-2-(5Z,8Z,11Z,14Z-eicosatetraenoyl)-sn-glycero-3-phosphate + ADP + H(+) [RHEA:40323]
  1,2-didecanoyl-sn-glycerol + ATP = 1,2-didecanoyl-sn-glycero-3-phosphate + ADP + H(+) [RHEA:43428]
  a 1-O-alkyl-sn-glycerol + ATP = a 1-O-alkyl-sn-glycero-3-phosphate + ADP + H(+) [RHEA:16937]
  1-O-hexadecyl-2-acetyl-sn-glycerol + ATP = 1-O-hexadecyl-2-acetyl-sn-glycero-3-phosphate + ADP + H(+) [RHEA:41676]
  1-O-alkyl-2-acyl-sn-glycerol + ATP = 1-O-alkyl-2-acyl-sn-glycero-3-phosphate + ADP + H(+) [RHEA:44072]
  1-O-hexadecyl-sn-glycerol + ATP = 1-O-hexadecyl-sn-glycero-3-phosphate + ADP + H(+) [RHEA:41672]
  1-O-hexadecyl-2-(5Z,8Z,11Z,14Z-eicosatetraenoyl)-sn-glycerol + ATP = 1-O-hexadecyl-2-(5Z,8Z,11Z,14Z-eicosatetraenoyl)-sn-glycero-3-phosphate + ADP + H(+) [RHEA:40403]
  1-hexadecanoyl-2-(9Z-octadecenoyl)-sn-glycerol + ATP = 1-hexadecanoyl-2-(9Z-octadecenoyl)-sn-glycero-3-phosphate + ADP + H(+) [RHEA:43416]
  1-O-hexadecyl-2-(9Z-octadecenoyl)-sn-glycerol + ATP = 1-O-hexadecyl-2-(9Z-octadecenoyl)-sn-glycero-3-phosphate + ADP + H(+) [RHEA:40407]
  1-hexadecanoyl-2-(5Z,8Z,11Z,14Z-eicosatetraenoyl)-sn-glycerol + ATP = 1-hexadecanoyl-2-(5Z,8Z,11Z,14Z-eicosatetraenoyl)-sn-glycero-3-phosphate + ADP + H(+) [RHEA:40335]
  1-eicosanoyl-2-(5Z,8Z,11Z,14Z)-eicosatetraenoyl-sn-glycerol + ATP = 1-eicosanoyl-2-(5Z,8Z,11Z,14Z)-eicosatetraenoyl-sn-glycero-3-phosphate + ADP + H(+) [RHEA:40331]
  1,2-di-(5Z,8Z,11Z,14Z)-eicosatetraenoyl-sn-glycerol + ATP = 1,2-di-(5Z,8Z,11Z,14Z)-eicosatetraenoyl-sn-glycero-3-phosphate + ADP + H(+) [RHEA:40351]
  1-octadecanoyl-2-(9Z-octadecenoyl)-sn-glycerol + ATP = 1-octadecanoyl-2-(9Z-octadecenoyl)-sn-glycero-3-phosphate + ADP + H(+) [RHEA:43424]
  1-octadecanoyl-2-(4Z,7Z,10Z,13Z,16Z,19Z-docosahexaenoyl)-sn-glycerol + ATP = 1-octadecanoyl-2-(4Z,7Z,10Z,13Z,16Z,19Z-docosahexaenoyl)-sn-glycero-3-phosphate + ADP + H(+) [RHEA:40359]
  1,2-ditetradecanoyl-sn-glycerol + ATP = 1,2-ditetradecanoyl-sn-glycero-3-phosphate + ADP + H(+) [RHEA:43444]
  1-(9Z-octadecenoyl)-2-hexadecanoyl-sn-glycerol + ATP = 1-(9Z)-octadecenoyl-2-hexadecanoyl-sn-glycero-3-phosphate + ADP + H(+) [RHEA:43420]
Member: diacylglycerol kinase (ATP) (EC 2.7.1.107); alkylglycerol kinase (EC 2.7.1.93). Genes: ENSZLMG00000007210.1 (A0A8D2QR50)
  a 1,2-diacyl-sn-glycerol + ATP = a 1,2-diacyl-sn-glycero-3-phosphate + ADP + H(+) [RHEA:10272]
  1,2-di-(9Z-octadecenoyl)-sn-glycerol + ATP = 1,2-di-(9Z-octadecenoyl)-sn-glycero-3-phosphate + ADP + H(+) [RHEA:40327]
  1-octadecanoyl-2-(5Z,8Z,11Z,14Z-eicosatetraenoyl)-sn-glycerol + ATP = 1-octadecanoyl-2-(5Z,8Z,11Z,14Z-eicosatetraenoyl)-sn-glycero-3-phosphate + ADP + H(+) [RHEA:40323]
  1,2-didecanoyl-sn-glycerol + ATP = 1,2-didecanoyl-sn-glycero-3-phosphate + ADP + H(+) [RHEA:43428]
  1-O-hexadecyl-2-acetyl-sn-glycerol + ATP = 1-O-hexadecyl-2-acetyl-sn-glycero-3-phosphate + ADP + H(+) [RHEA:41676]
  1-O-hexadecyl-sn-glycerol + ATP = 1-O-hexadecyl-sn-glycero-3-phosphate + ADP + H(+) [RHEA:41672]
  a 1-O-alkyl-sn-glycerol + ATP = a 1-O-alkyl-sn-glycero-3-phosphate + ADP + H(+) [RHEA:16937]
  1-O-alkyl-2-acyl-sn-glycerol + ATP = 1-O-alkyl-2-acyl-sn-glycero-3-phosphate + ADP + H(+) [RHEA:44072]
  1-O-hexadecyl-2-(9Z-octadecenoyl)-sn-glycerol + ATP = 1-O-hexadecyl-2-(9Z-octadecenoyl)-sn-glycero-3-phosphate + ADP + H(+) [RHEA:40407]
  1-O-hexadecyl-2-(5Z,8Z,11Z,14Z-eicosatetraenoyl)-sn-glycerol + ATP = 1-O-hexadecyl-2-(5Z,8Z,11Z,14Z-eicosatetraenoyl)-sn-glycero-3-phosphate + ADP + H(+) [RHEA:40403]
  1-hexadecanoyl-2-(9Z-octadecenoyl)-sn-glycerol + ATP = 1-hexadecanoyl-2-(9Z-octadecenoyl)-sn-glycero-3-phosphate + ADP + H(+) [RHEA:43416]
  1-eicosanoyl-2-(5Z,8Z,11Z,14Z)-eicosatetraenoyl-sn-glycerol + ATP = 1-eicosanoyl-2-(5Z,8Z,11Z,14Z)-eicosatetraenoyl-sn-glycero-3-phosphate + ADP + H(+) [RHEA:40331]
  1,2-di-(5Z,8Z,11Z,14Z)-eicosatetraenoyl-sn-glycerol + ATP = 1,2-di-(5Z,8Z,11Z,14Z)-eicosatetraenoyl-sn-glycero-3-phosphate + ADP + H(+) [RHEA:40351]
  1-hexadecanoyl-2-(5Z,8Z,11Z,14Z-eicosatetraenoyl)-sn-glycerol + ATP = 1-hexadecanoyl-2-(5Z,8Z,11Z,14Z-eicosatetraenoyl)-sn-glycero-3-phosphate + ADP + H(+) [RHEA:40335]
  1,2-ditetradecanoyl-sn-glycerol + ATP = 1,2-ditetradecanoyl-sn-glycero-3-phosphate + ADP + H(+) [RHEA:43444]
  1-octadecanoyl-2-(9Z-octadecenoyl)-sn-glycerol + ATP = 1-octadecanoyl-2-(9Z-octadecenoyl)-sn-glycero-3-phosphate + ADP + H(+) [RHEA:43424]
  1-(9Z-octadecenoyl)-2-hexadecanoyl-sn-glycerol + ATP = 1-(9Z)-octadecenoyl-2-hexadecanoyl-sn-glycero-3-phosphate + ADP + H(+) [RHEA:43420]
  1-octadecanoyl-2-(4Z,7Z,10Z,13Z,16Z,19Z-docosahexaenoyl)-sn-glycerol + ATP = 1-octadecanoyl-2-(4Z,7Z,10Z,13Z,16Z,19Z-docosahexaenoyl)-sn-glycero-3-phosphate + ADP + H(+) [RHEA:40359]
Member: diacylglycerol kinase (ATP) (EC 2.7.1.107); alkylglycerol kinase (EC 2.7.1.93). Genes: ENSZLMG00000007210.1 (A0A8D2PBM9)
  a 1,2-diacyl-sn-glycerol + ATP = a 1,2-diacyl-sn-glycero-3-phosphate + ADP + H(+) [RHEA:10272]
  1,2-di-(9Z-octadecenoyl)-sn-glycerol + ATP = 1,2-di-(9Z-octadecenoyl)-sn-glycero-3-phosphate + ADP + H(+) [RHEA:40327]
  1-octadecanoyl-2-(5Z,8Z,11Z,14Z-eicosatetraenoyl)-sn-glycerol + ATP = 1-octadecanoyl-2-(5Z,8Z,11Z,14Z-eicosatetraenoyl)-sn-glycero-3-phosphate + ADP + H(+) [RHEA:40323]
  1,2-didecanoyl-sn-glycerol + ATP = 1,2-didecanoyl-sn-glycero-3-phosphate + ADP + H(+) [RHEA:43428]
  1-O-hexadecyl-2-acetyl-sn-glycerol + ATP = 1-O-hexadecyl-2-acetyl-sn-glycero-3-phosphate + ADP + H(+) [RHEA:41676]
  1-O-alkyl-2-acyl-sn-glycerol + ATP = 1-O-alkyl-2-acyl-sn-glycero-3-phosphate + ADP + H(+) [RHEA:44072]
  1-O-hexadecyl-sn-glycerol + ATP = 1-O-hexadecyl-sn-glycero-3-phosphate + ADP + H(+) [RHEA:41672]
  a 1-O-alkyl-sn-glycerol + ATP = a 1-O-alkyl-sn-glycero-3-phosphate + ADP + H(+) [RHEA:16937]
  1-O-hexadecyl-2-(9Z-octadecenoyl)-sn-glycerol + ATP = 1-O-hexadecyl-2-(9Z-octadecenoyl)-sn-glycero-3-phosphate + ADP + H(+) [RHEA:40407]
  1-O-hexadecyl-2-(5Z,8Z,11Z,14Z-eicosatetraenoyl)-sn-glycerol + ATP = 1-O-hexadecyl-2-(5Z,8Z,11Z,14Z-eicosatetraenoyl)-sn-glycero-3-phosphate + ADP + H(+) [RHEA:40403]
  1-hexadecanoyl-2-(9Z-octadecenoyl)-sn-glycerol + ATP = 1-hexadecanoyl-2-(9Z-octadecenoyl)-sn-glycero-3-phosphate + ADP + H(+) [RHEA:43416]
  1,2-di-(5Z,8Z,11Z,14Z)-eicosatetraenoyl-sn-glycerol + ATP = 1,2-di-(5Z,8Z,11Z,14Z)-eicosatetraenoyl-sn-glycero-3-phosphate + ADP + H(+) [RHEA:40351]
  1-hexadecanoyl-2-(5Z,8Z,11Z,14Z-eicosatetraenoyl)-sn-glycerol + ATP = 1-hexadecanoyl-2-(5Z,8Z,11Z,14Z-eicosatetraenoyl)-sn-glycero-3-phosphate + ADP + H(+) [RHEA:40335]
  1-eicosanoyl-2-(5Z,8Z,11Z,14Z)-eicosatetraenoyl-sn-glycerol + ATP = 1-eicosanoyl-2-(5Z,8Z,11Z,14Z)-eicosatetraenoyl-sn-glycero-3-phosphate + ADP + H(+) [RHEA:40331]
  1-octadecanoyl-2-(9Z-octadecenoyl)-sn-glycerol + ATP = 1-octadecanoyl-2-(9Z-octadecenoyl)-sn-glycero-3-phosphate + ADP + H(+) [RHEA:43424]
  1-(9Z-octadecenoyl)-2-hexadecanoyl-sn-glycerol + ATP = 1-(9Z)-octadecenoyl-2-hexadecanoyl-sn-glycero-3-phosphate + ADP + H(+) [RHEA:43420]
  1,2-ditetradecanoyl-sn-glycerol + ATP = 1,2-ditetradecanoyl-sn-glycero-3-phosphate + ADP + H(+) [RHEA:43444]
  1-octadecanoyl-2-(4Z,7Z,10Z,13Z,16Z,19Z-docosahexaenoyl)-sn-glycerol + ATP = 1-octadecanoyl-2-(4Z,7Z,10Z,13Z,16Z,19Z-docosahexaenoyl)-sn-glycero-3-phosphate + ADP + H(+) [RHEA:40359]
Member: diacylglycerol kinase (ATP) (EC 2.7.1.107); ceramide kinase (EC 2.7.1.138); acylglycerol kinase (EC 2.7.1.94). Genes: ENSZLMG00000000800.1 (A0A8D2QKZ1)
  a 1,2-diacyl-sn-glycerol + ATP = a 1,2-diacyl-sn-glycero-3-phosphate + ADP + H(+) [RHEA:10272]
  1,2-di-(9Z-octadecenoyl)-sn-glycerol + ATP = 1,2-di-(9Z-octadecenoyl)-sn-glycero-3-phosphate + ADP + H(+) [RHEA:40327]
  1-hexadecanoyl-sn-glycerol + ATP = 1-hexadecanoyl-sn-glycero-3-phosphate + ADP + H(+) [RHEA:43308]
  N-(hexanoyl)sphing-4-enine + ATP = N-hexanoylsphing-4-enine 1-phosphate + ADP + H(+) [RHEA:43312]
  2-(5Z,8Z,11Z,14Z-eicosatetraenoyl)-glycerol + ATP = 2-(5Z,8Z,11Z,14Z-eicosatetraenoyl)-sn-glycero-3-phosphate + ADP + H(+) [RHEA:43316]
  1-(9Z-octadecenoyl)-sn-glycerol + ATP = 1-(9Z-octadecenoyl)-sn-glycero-3-phosphate + ADP + H(+) [RHEA:41079]
  an N-acylsphing-4-enine + ATP = an N-acylsphing-4-enine 1-phosphate + ADP + H(+) [RHEA:17929]
  a monoacylglycerol + ATP = a monoacyl-sn-glycero-3-phosphate + ADP + H(+) [RHEA:19293]
  a 1-acyl-sn-glycerol + ATP = a 1-acyl-sn-glycero-3-phosphate + ADP + H(+) [RHEA:33747]
  1-(5Z,8Z,11Z,14Z-eicosatetraenoyl)-sn-glycerol + ATP = 1-(5Z,8Z,11Z,14Z-eicosatetraenoyl)-sn-glycero-3-phosphate + ADP + H(+) [RHEA:43328]
  a 2-acylglycerol + ATP = a 2-acyl-sn-glycerol 3-phosphate + ADP + H(+) [RHEA:39847]
Member: diacylglycerol kinase (ATP) (EC 2.7.1.107). Genes: ENSZLMG00000005193.1 (A0A8D2NZZ2), ENSZLMG00000006074.1 (A0A8D2P4F3), ENSZLMG00000006600.1 (A0A8D2P9R5), ENSZLMG00000011594.1 (A0A8D2PSJ6), ENSZLMG00000000593.1 (A0A8D2QKV8)
  1,2-di-(9Z-octadecenoyl)-sn-glycerol + ATP = 1,2-di-(9Z-octadecenoyl)-sn-glycero-3-phosphate + ADP + H(+) [RHEA:40327]
  a 1,2-diacyl-sn-glycerol + ATP = a 1,2-diacyl-sn-glycero-3-phosphate + ADP + H(+) [RHEA:10272]
Member: diacylglycerol kinase (ATP) (EC 2.7.1.107). Genes: ENSZLMG00000004872.1 (A0A8D2NZ04)
  1,2-di-(9Z-octadecenoyl)-sn-glycerol + ATP = 1,2-di-(9Z-octadecenoyl)-sn-glycero-3-phosphate + ADP + H(+) [RHEA:40327]
  a 1,2-diacyl-sn-glycerol + ATP = a 1,2-diacyl-sn-glycero-3-phosphate + ADP + H(+) [RHEA:10272]
  1-octadecanoyl-2-(5Z,8Z,11Z,14Z-eicosatetraenoyl)-sn-glycerol + ATP = 1-octadecanoyl-2-(5Z,8Z,11Z,14Z-eicosatetraenoyl)-sn-glycero-3-phosphate + ADP + H(+) [RHEA:40323]
  1,2-didecanoyl-sn-glycerol + ATP = 1,2-didecanoyl-sn-glycero-3-phosphate + ADP + H(+) [RHEA:43428]
Member: diacylglycerol kinase (ATP) (EC 2.7.1.107). Genes: ENSZLMG00000009860.1 (A0A8D2PGR6)
  1,2-di-(9Z-octadecenoyl)-sn-glycerol + ATP = 1,2-di-(9Z-octadecenoyl)-sn-glycero-3-phosphate + ADP + H(+) [RHEA:40327]
  a 1,2-diacyl-sn-glycerol + ATP = a 1,2-diacyl-sn-glycero-3-phosphate + ADP + H(+) [RHEA:10272]
  1-octadecanoyl-2-(9Z,12Z)-octadecadienoyl-sn-glycerol + ATP = 1-octadecanoyl-2-(9Z,12Z-octadecadienoyl)-sn-glycero-3-phosphate + ADP + H(+) [RHEA:40339]
  1,2-di-(5Z,8Z,11Z,14Z)-eicosatetraenoyl-sn-glycerol + ATP = 1,2-di-(5Z,8Z,11Z,14Z)-eicosatetraenoyl-sn-glycero-3-phosphate + ADP + H(+) [RHEA:40351]
  1-hexadecanoyl-2-(5Z,8Z,11Z,14Z-eicosatetraenoyl)-sn-glycerol + ATP = 1-hexadecanoyl-2-(5Z,8Z,11Z,14Z-eicosatetraenoyl)-sn-glycero-3-phosphate + ADP + H(+) [RHEA:40335]
  1-eicosanoyl-2-(5Z,8Z,11Z,14Z)-eicosatetraenoyl-sn-glycerol + ATP = 1-eicosanoyl-2-(5Z,8Z,11Z,14Z)-eicosatetraenoyl-sn-glycero-3-phosphate + ADP + H(+) [RHEA:40331]
  1,2-di-(9Z,12Z-octadecadienoyl)-sn-glycerol + ATP = 1,2-di-(9Z,12Z-octadecadienoyl)-sn-glycero-3-phosphate + ADP + H(+) [RHEA:40355]
